L-homocysteine biosynthesis in Scheffersomyces stipitis CBS 6054

Class: Amino-acid biosynthesis. Proteins placed by automatic annotation (unreviewed entries).

Sub-pathway: L-homocysteine from S-adenosyl-L-homocysteine
Step 1 of 1: adenosylhomocysteinase (EC 3.13.2.1). Genes: SAH1 (PICST_76463, A3LNU0)
  S-adenosyl-L-homocysteine + H2O = L-homocysteine + adenosine [RHEA:21708]
